One subsystem of 114527.3 (emmamglass/ProbioticsAndWomensHealth), a genome-scale metabolic model of Mogibacterium diversum: 3 reactions and 4 genes.
The model file names no subsystems; reactions are grouped by the subsystem or pathway that their identifiers have in BiGG, VMH, KEGG or MetaCyc, so a group may be only a fragment of its pathway.
Gene identifiers with a prefix, such as mdv:C5Q96_04000, appear to be sequence matches in KEGG and can belong to other species.

1. Glutamate Racemase, EC 5.1.1.3
   L-Glutamate <=> D-Glutamate  (cytosol)
   Genes: mdv:C5Q96_04000

2. UDP-N-acetylmuramoyl-L-alanine:D-glutamate ligase(ADP-forming), EC 6.3.2.9
   UDP-N-acetylmuramoyl-L-alanine + ATP + D-Glutamate => UDP-N-acetylmuramoyl-L-alanyl-D-glutamate + ADP + Phosphate + H+  (cytosol)
   Genes: mdv:C5Q96_01625

3. UDP-N-acetylmuramate:L-alanine ligase (ADP-forming), EC 6.3.2.8
   ATP + L-Alanine + UDP-MurNAc => UDP-N-acetylmuramoyl-L-alanine + ADP + Phosphate + H+  (cytosol)
   Genes: metz:METMT2_0819 or mdv:C5Q96_01770

Genes: mdv:C5Q96_04000, metz:METMT2_0819, mdv:C5Q96_01770, mdv:C5Q96_01625

Subsystem: D-Glutamine and D-glutamate metabolism